A KEGG organism pathway
Organism: Anoxybacterium hadale (Prokaryotes > Bacteria > Clostridia > Anoxybacterium)
The steps and any description are KEGG's general ones. This genome's genes are matched to them by orthology.
Only part of this genome's gene assignments is listed here.

[Reaction sequence 1 (genes listed for only part of it)]
1. AMP => IMP. Reaction R00181.
2. IMP => Inosine. IMP + H2O <=> Inosine + Orthophosphate (R01126, EC 3.1.3.5). Catalysed by 5'/3'-nucleotidase: surE (FRZ06_15205).
3. From the substrate of step 1: AMP => Adenosine. AMP + H2O <=> Adenosine + Orthophosphate (R00183, EC 3.1.3.5). Catalysed by 5'/3'-nucleotidase: surE.
4. Adenosine => Inosine. Adenosine + H2O <=> Inosine + Ammonia (R01560, EC 3.5.4.4). Catalysed by purine-nucleoside/S-methyl-5'-thioadenosine phosphorylase / adenosine deaminase: pgeF (FRZ06_18595).
5. Inosine <=> Hypoxanthine. Inosine + Orthophosphate <=> Hypoxanthine + alpha-D-Ribose 1-phosphate (R01863, EC 2.4.2.1). Catalysed by purine-nucleoside phosphorylase: deoD (FRZ06_06270); purine-nucleoside/S-methyl-5'-thioadenosine phosphorylase / adenosine deaminase: pgeF.
6. Hypoxanthine => Xanthine. Reaction R01768 or R01769.
7. Xanthine => Urate. Reaction R02103 or R02107.

[Reaction sequence 2 (genes listed for only part of it)]
1. GMP => Guanosine. GMP + H2O <=> Guanosine + Orthophosphate (R01227, EC 3.1.3.5). Catalysed by 5'/3'-nucleotidase: surE.
2. Guanosine <=> Guanine. Guanosine + Orthophosphate <=> Guanine + alpha-D-Ribose 1-phosphate (R02147, EC 2.4.2.1). Catalysed by purine-nucleoside phosphorylase: deoD; purine-nucleoside/S-methyl-5'-thioadenosine phosphorylase / adenosine deaminase: pgeF.
3. Guanine => Xanthine. Reaction R01676.
4. Xanthine => Urate. Reaction R02103 or R02107.

[Further reactions]
5-Phosphoribosylamine => 5'-Phosphoribosylglycinamide. ATP + 5-Phosphoribosylamine + Glycine <=> ADP + Orthophosphate + 5'-Phosphoribosylglycinamide (R04144, EC 6.3.4.13). Catalysed by phosphoribosylamine---glycine ligase: purD (FRZ06_14900).
5'-Phosphoribosyl-N-formylglycinamide => 2-(Formamido)-N1-(5'-phosphoribosyl)acetamidine. ATP + 5'-Phosphoribosyl-N-formylglycinamide + L-Glutamine + H2O <=> ADP + Orthophosphate + 2-(Formamido)-N1-(5'-phosphoribosyl)acetamidine + L-Glutamate (R04463, EC 6.3.5.3). Catalysed by phosphoribosylformylglycinamidine synthase: FRZ06_14935.
5-Carboxyamino-1-(5-phospho-D-ribosyl)imidazole <=> 1-(5-Phospho-D-ribosyl)-5-amino-4-imidazolecarboxylate (R07405, EC 5.4.99.18). Catalysed by 5-(carboxyamino)imidazole ribonucleotide mutase: purE (FRZ06_14930).
1-(5'-Phosphoribosyl)-5-amino-4-imidazolecarboxamide => 1-(5'-Phosphoribosyl)-5-formamido-4-imidazolecarboxamide. 10-Formyltetrahydrofolate + 1-(5'-Phosphoribosyl)-5-amino-4-imidazolecarboxamide <=> Tetrahydrofolate + 1-(5'-Phosphoribosyl)-5-formamido-4-imidazolecarboxamide (R04560, EC 2.1.2.3). Catalysed by phosphoribosylaminoimidazolecarboxamide formyltransferase / IMP cyclohydrolase: purH (FRZ06_14905).
1-(5'-Phosphoribosyl)-5-formamido-4-imidazolecarboxamide <=> IMP. IMP + H2O <=> 1-(5'-Phosphoribosyl)-5-formamido-4-imidazolecarboxamide (R01127, EC 3.5.4.10). Catalysed by phosphoribosylaminoimidazolecarboxamide formyltransferase / IMP cyclohydrolase: purH.
Xanthosine 5'-phosphate => GMP. ATP + Xanthosine 5'-phosphate + Ammonia <=> AMP + Diphosphate + GMP (R01230, EC 6.3.5.2). Catalysed by GMP synthase (glutamine-hydrolysing): guaA (FRZ06_13720).
Xanthosine 5'-phosphate => GMP. ATP + Xanthosine 5'-phosphate + L-Glutamine + H2O <=> AMP + Diphosphate + GMP + L-Glutamate (R01231, EC 6.3.5.2). Catalysed by GMP synthase (glutamine-hydrolysing): guaA.
Hypoxanthine => IMP. IMP + Diphosphate <=> Hypoxanthine + 5-Phospho-alpha-D-ribose 1-diphosphate (R01132, EC 2.4.2.8). Catalysed by hypoxanthine phosphoribosyltransferase: hpt (FRZ06_09760).
Adenine <=> Deoxyadenosine. Deoxyadenosine + Orthophosphate <=> Adenine + 2-Deoxy-D-ribose 1-phosphate (R02557, EC 2.4.2.1). Catalysed by purine-nucleoside phosphorylase: deoD.
dAMP <=> Deoxyadenosine. dAMP + H2O <=> Deoxyadenosine + Orthophosphate (R02088, EC 3.1.3.5). Catalysed by 5'/3'-nucleotidase: surE.
Deoxyinosine <=> Hypoxanthine. Deoxyinosine + Orthophosphate <=> Hypoxanthine + 2-Deoxy-D-ribose 1-phosphate (R02748, EC 2.4.2.1). Catalysed by purine-nucleoside phosphorylase: deoD.
Adenosine <=> Adenine. Adenosine + Orthophosphate <=> Adenine + alpha-D-Ribose 1-phosphate (R01561, EC 2.4.2.1). Catalysed by purine-nucleoside phosphorylase: deoD; purine-nucleoside/S-methyl-5'-thioadenosine phosphorylase / adenosine deaminase: pgeF.
Xanthine => Xanthosine 5'-phosphate. Xanthosine 5'-phosphate + Diphosphate <=> Xanthine + 5-Phospho-alpha-D-ribose 1-diphosphate (R02142, EC 2.4.2.8). Catalysed by hypoxanthine phosphoribosyltransferase: hpt.
Xanthosine 5'-phosphate => Xanthosine. Xanthosine 5'-phosphate + H2O <=> Xanthosine + Orthophosphate (R02719, EC 3.1.3.5). Catalysed by 5'/3'-nucleotidase: surE.
Xanthosine <=> Xanthine. Xanthosine + Orthophosphate <=> Xanthine + alpha-D-Ribose 1-phosphate (R02297, EC 2.4.2.1). Catalysed by purine-nucleoside phosphorylase: deoD.
ADP => P1,P4-Bis(5'-adenosyl)tetraphosphate. ADP + ATP <=> Orthophosphate + P1,P4-Bis(5'-adenosyl)tetraphosphate (R00126, EC 2.7.7.53). Catalysed by ATP adenylyltransferase: FRZ06_11245.
ATP => dATP. ATP + Formate <=> dATP + CO2 + H2O (R11634, EC 1.1.98.6). Catalysed by ribonucleoside-triphosphate reductase (formate): FRZ06_05320.
Guanine => GMP. GMP + Diphosphate <=> Guanine + 5-Phospho-alpha-D-ribose 1-diphosphate (R01229, EC 2.4.2.8). Catalysed by hypoxanthine phosphoribosyltransferase: hpt.
dGMP <=> Deoxyguanosine. dGMP + H2O <=> Deoxyguanosine + Orthophosphate (R01968, EC 3.1.3.5). Catalysed by 5'/3'-nucleotidase: surE.
Deoxyguanosine <=> Guanine. Deoxyguanosine + Orthophosphate <=> Guanine + 2-Deoxy-D-ribose 1-phosphate (R01969, EC 2.4.2.1). Catalysed by purine-nucleoside phosphorylase: deoD.
dGTP => Deoxyguanosine. dGTP + H2O <=> Deoxyguanosine + Triphosphate (R01856, EC 3.1.5.1). Catalysed by dGTPase: FRZ06_04095.
GTP => dGTP. GTP + Formate <=> dGTP + CO2 + H2O (R11633, EC 1.1.98.6). Catalysed by ribonucleoside-triphosphate reductase (formate): FRZ06_05320.
3'-AMP => Adenosine. 3'-AMP + H2O <=> Adenosine + Orthophosphate (R01562, EC 3.1.3.6). Catalysed by 5'/3'-nucleotidase: surE.
Guanosine 3'-phosphate => Guanosine. Guanosine 3'-phosphate + H2O <=> Guanosine + Orthophosphate (R02148, EC 3.1.3.6). Catalysed by 5'/3'-nucleotidase: surE.
Adenylyl sulfate => P1,P4-Bis(5'-adenosyl)tetraphosphate. Adenylyl sulfate + ATP <=> Sulfate + P1,P4-Bis(5'-adenosyl)tetraphosphate (R01618, EC 2.7.7.53). Catalysed by ATP adenylyltransferase: FRZ06_11245.

The pathway described above: Purine metabolism - Anoxybacterium hadale
KEGG pathway ahad00230
Class: Metabolism > Nucleotide metabolism
